Organism: Trifolium pratense
Source: MapMan bin assignment (PLAZA 5.0)

Genes assigned to this bin (2):
- TPR.G17987
- TPR.G31075

MapMan bin: RNA processing > RNA modification > adenosine deamination > TAD2-TAD3 tRNA adenosine deaminase complex > component TAD2
Identifier: 16.5.1.2.1
Parent bin: RNA processing > RNA modification > adenosine deamination > TAD2-TAD3 tRNA adenosine deaminase complex
